AGORA2 Sphingomonas paucimobilis HER1398: Histidine metabolism
Organism: Sphingomonas paucimobilis HER1398
18 reactions and 26 genes.

- ATP + 5-Phospho-alpha-D-ribose 1-diphosphate → Diphosphate + 1-(5-Phosphoribosyl)-ATP in the cytosol. ATP phosphoribosyltransferase (EC 2.4.2.17), encoded by g.210585.CDS.645.
- H2O + 1-(5-Phosphoribosyl)-ATP → H+ + Diphosphate + 1-(5-Phosphoribosyl)-AMP in the cytosol. phosphoribosyl-ATP pyrophosphatase (EC 3.6.1.31), encoded by g.210585.CDS.3647 and g.210585.CDS.3647.
- H2O + 1-(5-Phosphoribosyl)-AMP → 1-(5-Phosphoribosyl)-5-[(5-phosphoribosylamino)methylideneamino]imidazole-4-carboxamide in the cytosol. phosphoribosyl-AMP cyclohydrolase (EC 3.5.4.19), encoded by g.210585.CDS.3647 and g.210585.CDS.3647.
- 1-(5-Phosphoribosyl)-5-[(5-phosphoribosylamino)methylideneamino]imidazole-4-carboxamide ⇌ 5-[(5-phospho-1-deoxyribulos-1-ylamino)methylideneamino]-1-(5-phosphoribosyl)imidazole-4-carboxamide in the cytosol. 1-(5-phosphoribosyl)-5-[(5-phosphoribosylamino)methylideneamino)imidazole-4-carboxamide isomerase (EC 5.3.1.16), encoded by g.210585.CDS.3878.
- L-glutamine + 5-[(5-phospho-1-deoxyribulos-1-ylamino)methylideneamino]-1-(5-phosphoribosyl)imidazole-4-carboxamide → 5-Amino-1-(5-Phospho-D-ribosyl)imidazole-4-carboxamide + D-erythro-1-(Imidazol-4-yl)glycerol 3-phosphate + L-glutamate + H+ in the cytosol. Imidazole-glycerol-3-phosphate synthase (EC 2.4.2.-), encoded by ((g.210585.CDS.3438 or g.210585.CDS.3302) and (g.210585.CDS.2924 or g.210585.CDS.3132)) or g.210585.CDS.3465.
- D-erythro-1-(Imidazol-4-yl)glycerol 3-phosphate → H2O + 3-(Imidazol-4-yl)-2-oxopropyl phosphate in the cytosol. imidazoleglycerol-phosphate dehydratase (EC 4.2.1.19), encoded by g.210585.CDS.3126 or g.210585.CDS.4055.
- 2-Oxoglutarate + L-Histidinol phosphate ⇌ L-glutamate + 3-(Imidazol-4-yl)-2-oxopropyl phosphate in the cytosol. Histidinol-phosphate aminotransferase (EC 2.6.1.9), encoded by g.210585.CDS.3385 and unknown gene.
- H2O + L-Histidinol phosphate → L-Histidinol + phosphate in the cytosol. histidinol-phosphatase (EC 3.1.3.15), encoded by g.210585.CDS.3126.
- H2O + L-Histidinol + 2 NAD+ → 3 H+ + L-histidine + 2 NADH in the cytosol. histidinol dehydrogenase (EC 1.1.1.23), encoded by g.210585.CDS.507.
- L-histidine → Ammonium + Urocanate in the cytosol. Histidase (EC 4.3.1.3), encoded by g.210585.CDS.3299 or g.210585.CDS.3275.
- H2O + Urocanate → 4-Imidazolone-5-propanoate in the cytosol. Urocanase (EC 4.2.1.49), encoded by g.210585.CDS.3797 or (g.210585.CDS.4391 or g.210585.CDS.3036).
- 4-Imidazolone-5-propanoate + H2O → N-Formimidoyl-L-glutamate + H+ in the cytosol. Imidazolonepropionase (EC 3.5.2.7), encoded by g.210585.CDS.3435 or g.210585.CDS.2554.
- N-Formimidoyl-L-glutamate + H2O + H+ → Formamide + L-glutamate in the cytosol. formimidoylglutamase (EC 3.5.3.8), encoded by g.210585.CDS.3101 or g.210585.CDS.2666.
- H+ + L-histidine → CO2 + Histamine in the cytosol. Histidine Decarboxylase (EC 4.1.1.22, 4.1.1.28), encoded by g.210585.CDS.1884.
- L-Histidinol + NAD+ ⇌ H+ + L-Histidinal + NADH in the cytosol. L-histidinol:NAD+ oxidoreductase, encoded by g.210585.CDS.507 or g.210585.CDS.507.
- H2O + L-Histidinal + NAD+ → 2 H+ + L-histidine + NADH in the cytosol. L-histidinal:NAD+ oxidoreductase, encoded by g.210585.CDS.507 or g.210585.CDS.507.
- H2O + imidazole-4-acetaldehyde + NAD+ → 2 H+ + imidazol-4-ylacetate + NADH in the cytosol. Imidazole Acetaldeyde Dehydrogenase (EC 1.2.1.3), encoded by g.210585.CDS.4321 or g.210585.CDS.4145 or g.210585.CDS.413.
- H2O + Indole-3-acetamide → indole-3-acetate + Ammonium in the cytosol. iad[c] amidohydrolase (EC 3.5.1.4), encoded by g.210585.CDS.3430.

Genes: g.210585.CDS.645, g.210585.CDS.3101, g.210585.CDS.2666, g.210585.CDS.3299, g.210585.CDS.3275, g.210585.CDS.1884, g.210585.CDS.507, g.210585.CDS.3126, g.210585.CDS.3385, g.210585.CDS.3438, g.210585.CDS.3302, g.210585.CDS.2924, g.210585.CDS.3132, g.210585.CDS.3465, g.210585.CDS.4055, g.210585.CDS.4321, g.210585.CDS.4145, g.210585.CDS.413, g.210585.CDS.3430, g.210585.CDS.3435, g.210585.CDS.2554, g.210585.CDS.3647, g.210585.CDS.3878, g.210585.CDS.3797, g.210585.CDS.4391, g.210585.CDS.3036